# RNA processing > RNA 3'-end processing > mRNA polyadenylation > Cleavage and Polyadenylation Specificity Factor (CPSF) complex > component CPSF160/Yhh1

Organism: Triticum dicoccoides
Source: MapMan bin assignment (PLAZA 5.0)

Genes assigned to this bin (2):
- TRIDC2BG007650
- LOC119352970 (probable cleavage and polyadenylation specificity factor subunit 1)

Identifier: 16.3.1.2.1
Parent bin: RNA processing > RNA 3'-end processing > mRNA polyadenylation > Cleavage and Polyadenylation Specificity Factor (CPSF) complex
